Organism: Rattus norvegicus (translated from human by orthology)

Regulation collected from pathway and interaction resources:
- Binding partners, no direction known: A6KNQ6 [HuRI, IntAct; PMID 25416956, 32296183]

Target: A6IA19
Identifier: A6IA19